Organism: Aliicoccus persicus. Proteins placed by automatic annotation (unreviewed entries).

Member: pyridoxal 5'-phosphate synthase (glutamine hydrolyzing) (EC 4.3.3.6). Genes: pdxS (SAMN05192557_1424, A0A662Z452)
  aldehydo-D-ribose 5-phosphate + D-glyceraldehyde 3-phosphate + L-glutamine = pyridoxal 5'-phosphate + L-glutamate + phosphate + 3 H2O + H(+) [RHEA:31507]

Pathway: pyridoxal 5'-phosphate biosynthesis (cofactor biosynthesis) in Aliicoccus persicus.
